Amino acid metabolism > biosynthesis > glutamate family > glutamate-derived amino acids > arginine > argininosuccinate synthetase
Eragrostis curvula, MapMan bin assignment (PLAZA 5.0)

Identifier: 4.1.1.1.2.3
Parent bin: Amino acid metabolism > biosynthesis > glutamate family > glutamate-derived amino acids > arginine

Genes assigned to this bin (4):
EJB05_02952, EJB05_16298, EJB05_54820, EJB05_02937
